Pathway: Pyrimidine metabolism - Staphylococcus equorum
KEGG pathway seqo00240
Organism: Staphylococcus equorum (Prokaryotes > Bacteria > Bacilli > Staphylococcus)
The steps and any description are KEGG's general ones. This genome's genes are matched to them by orthology.
Only part of this genome's gene assignments is listed here.
Class: Metabolism > Nucleotide metabolism

## Pyrimidine ribonucleotide biosynthesis, UMP => UDP/UTP,CDP/CTP (module M00052, complete in this genome)
Step 1: UMP <=> UDP. ATP + UMP <=> ADP + UDP (R00158, EC 2.7.4.22). Catalysed by uridylate kinase: SE1039_10760.
Step 2: UDP <=> UTP. ATP + UDP <=> ADP + UTP (R00156, EC 2.7.4.6). Catalysed by nucleoside-diphosphate kinase: SE1039_13090.
Step 3: UTP => CTP. ATP + UTP + Ammonia <=> ADP + Orthophosphate + CTP (R00571, EC 6.3.4.2). Catalysed by CTP synthase: SE1039_18160. Alternatively: ATP + UTP + L-Glutamine + H2O <=> ADP + Orthophosphate + CTP + L-Glutamate (R00573, EC 6.3.4.2). Catalysed by CTP synthase: SE1039_18160.
Step 4: CTP <=> CDP. ATP + CDP <=> ADP + CTP (R00570, EC 2.7.4.6). Catalysed by nucleoside-diphosphate kinase: SE1039_13090.

## Deoxyribonucleotide biosynthesis, ADP/GDP/CDP/UDP => dATP/dGTP/dCTP/dUTP (module M00053, complete in this genome)
Step 1: ADP => dADP. dADP + Thioredoxin disulfide + H2O <=> Thioredoxin + ADP (R02017, EC 1.17.4.1). Catalysed by ribonucleoside-diphosphate reductase alpha chain: SE1039_05560; ribonucleoside-diphosphate reductase beta chain: SE1039_05570.
Step 2: dADP => dATP. ATP + dADP <=> ADP + dATP (R01137, EC 2.7.4.6). Catalysed by nucleoside-diphosphate kinase: SE1039_13090.
Step 3: New starting compound: GDP => dGDP. dGDP + Thioredoxin disulfide + H2O <=> GDP + Thioredoxin (R02019, EC 1.17.4.1). Catalysed by ribonucleoside-diphosphate reductase alpha chain: SE1039_05560; ribonucleoside-diphosphate reductase beta chain: SE1039_05570.
Step 4: dGDP => dGTP. ATP + dGDP <=> ADP + dGTP (R01857, EC 2.7.4.6). Catalysed by nucleoside-diphosphate kinase: SE1039_13090.
Step 5: New starting compound: CDP => dCDP. dCDP + Thioredoxin disulfide + H2O <=> Thioredoxin + CDP (R02024, EC 1.17.4.1). Catalysed by ribonucleoside-diphosphate reductase alpha chain: SE1039_05560; ribonucleoside-diphosphate reductase beta chain: SE1039_05570.
Step 6: dCDP <=> dCTP. ATP + dCDP <=> ADP + dCTP (R02326, EC 2.7.4.6). Catalysed by nucleoside-diphosphate kinase: SE1039_13090.
Step 7: New starting compound: UDP => dUDP. dUDP + Thioredoxin disulfide + H2O <=> Thioredoxin + UDP (R02018, EC 1.17.4.1). Catalysed by ribonucleoside-diphosphate reductase alpha chain: SE1039_05560; ribonucleoside-diphosphate reductase beta chain: SE1039_05570.
Step 8: dUDP <=> dUTP. ATP + dUDP <=> ADP + dUTP (R02331, EC 2.7.4.6). Catalysed by nucleoside-diphosphate kinase: SE1039_13090.

## De novo pyrimidine biosynthesis, glutamine (+ PRPP) => UMP (module M00051, partly present)
Step 1: L-Glutamine => Carbamoyl phosphate. 2 ATP + L-Glutamine + HCO3- + H2O <=> 2 ADP + Orthophosphate + L-Glutamate + Carbamoyl phosphate (R00575, EC 6.3.5.5). Catalysed by carbamoyl-phosphate synthase large subunit: SE1039_09500; carbamoyl-phosphate synthase small subunit: SE1039_09490.
Step 2: Carbamoyl phosphate => N-Carbamoyl-L-aspartate. Carbamoyl phosphate + L-Aspartate <=> Orthophosphate + N-Carbamoyl-L-aspartate (R01397, EC 2.1.3.2). Catalysed by aspartate carbamoyltransferase catalytic subunit: SE1039_09470.
Step 3: N-Carbamoyl-L-aspartate <=> (S)-Dihydroorotate. (S)-Dihydroorotate + H2O <=> N-Carbamoyl-L-aspartate (R01993, EC 3.5.2.3). Catalysed by dihydroorotase: SE1039_09480, SE1039_24470.
Step 4: (S)-Dihydroorotate <=> Orotate. (S)-Dihydroorotate + Fumarate <=> Orotate + Succinate (R01867, EC 1.3.98.1). Catalysed by dihydroorotate dehydrogenase (fumarate): SE1039_22680.
Step 5: Orotate + 5-Phospho-alpha-D-ribose 1-diphosphate <=> Orotidine 5'-phosphate. Orotidine 5'-phosphate + Diphosphate <=> Orotate + 5-Phospho-alpha-D-ribose 1-diphosphate (R01870, EC 2.4.2.10). Catalysed by orotate phosphoribosyltransferase: SE1039_09520.
Step 6: Orotidine 5'-phosphate => UMP. Orotidine 5'-phosphate <=> UMP + CO2 (R00965, EC 4.1.1.23). Catalysed by orotidine-5'-phosphate decarboxylase: SE1039_09510.

## Pyrimidine deoxyribonucleotide biosynthesis, UDP => dTTP (module M00938, partly present)
Step 1: UDP => dUDP. Reaction R02018 (SE1039_05560, SE1039_05570), as in step 7 of module M00053.
Step 2: dUDP <=> dUTP. Reaction R02331 (SE1039_13090), as in step 8 of module M00053.
Step 3: dUTP => dUMP. Reaction R02100.
Step 4: dUMP => dTMP. dUMP + 5,10-Methylenetetrahydrofolate <=> Dihydrofolate + dTMP (R02101, EC 2.1.1.45). Catalysed by thymidylate synthase: SE1039_12760.
Step 5: dTMP => dTDP. ATP + dTMP <=> ADP + dTDP (R02094, EC 2.7.4.9). Catalysed by dTMP kinase: SE1039_02380.
Step 6: dTDP <=> dTTP. ATP + dTDP <=> ADP + dTTP (R02093, EC 2.7.4.6). Catalysed by nucleoside-diphosphate kinase: SE1039_13090.

## Further reactions
* Uracil => UMP. UMP + Diphosphate <=> Uracil + 5-Phospho-alpha-D-ribose 1-diphosphate (R00966, EC 2.4.2.9). Catalysed by uracil phosphoribosyltransferase: SE1039_18020; pyrimidine operon attenuation protein / uracil phosphoribosyltransferase: SE1039_09450.
* Uridine => UMP. ATP + Uridine <=> ADP + UMP (R00964, EC 2.7.1.48). Catalysed by uridine kinase: SE1039_14380.
* Uracil <=> Pseudouridine 5'-phosphate. Uracil + D-Ribose 5-phosphate <=> Pseudouridine 5'-phosphate + H2O (R01055, EC 4.2.1.70). Catalysed by pseudouridylate synthase: SE1039_23230.
* Uridine => UMP. UTP + Uridine <=> UDP + UMP (R00967). Catalysed by uridine kinase: SE1039_14380.
* Uridine => UMP. GTP + Uridine <=> GDP + UMP (R00968, EC 2.7.1.48). Catalysed by uridine kinase: SE1039_14380.
* Uridine => UMP. ITP + Uridine <=> IDP + UMP (R00970). Catalysed by uridine kinase: SE1039_14380.
* Uridine <=> Uracil. Uridine + Orthophosphate <=> Uracil + alpha-D-Ribose 1-phosphate (R01876, EC 2.4.2.2). Catalysed by pyrimidine-nucleoside phosphorylase: SE1039_18270.
* Uridine => UMP. dGTP + Uridine <=> dGDP + UMP (R01880). Catalysed by uridine kinase: SE1039_14380.
* Uridine => UMP. dTTP + Uridine <=> dTDP + UMP (R02097). Catalysed by uridine kinase: SE1039_14380.
* Uridine => UMP. dCTP + Uridine <=> dCDP + UMP (R02327). Catalysed by uridine kinase: SE1039_14380.
* Uridine => UMP. dUTP + Uridine <=> dUDP + UMP (R02332). Catalysed by uridine kinase: SE1039_14380.
* dUMP => dUDP. ATP + dUMP <=> ADP + dUDP (R02098, EC 2.7.4.9). Catalysed by dTMP kinase: SE1039_02380.
* Deoxyuridine => dUMP. ATP + Deoxyuridine <=> ADP + dUMP (R02099, EC 2.7.1.21). Catalysed by thymidine kinase: SE1039_18090.
* Deoxyuridine <=> Uracil. Deoxyuridine + Orthophosphate <=> Uracil + 2-Deoxy-D-ribose 1-phosphate (R02484, EC 2.4.2.2). Catalysed by pyrimidine-nucleoside phosphorylase: SE1039_18270.
* Thymidine => dTMP. ATP + Thymidine <=> ADP + dTMP (R01567, EC 2.7.1.21). Catalysed by thymidine kinase: SE1039_18090.
* Thymidine <=> Thymine + 2-Deoxy-D-ribose 1-phosphate. Thymidine + Orthophosphate <=> Thymine + 2-Deoxy-D-ribose 1-phosphate (R01570, EC 2.4.2.2). Catalysed by pyrimidine-nucleoside phosphorylase: SE1039_18270.
* UTP => dUTP. UTP + Formate <=> dUTP + CO2 + H2O (R11635, EC 1.1.98.6). Catalysed by ribonucleoside-triphosphate reductase (formate): SE1039_24240.
* Cytosine <=> Cytidine. Cytidine + Orthophosphate <=> Cytosine + alpha-D-Ribose 1-phosphate (R02296, EC 2.4.2.2). Catalysed by pyrimidine-nucleoside phosphorylase: SE1039_18270.
* Cytidine => CMP. ATP + Cytidine <=> ADP + CMP (R00513, EC 2.7.1.48). Catalysed by uridine kinase: SE1039_14380.
* Cytidine => CMP. UTP + Cytidine <=> UDP + CMP (R00516). Catalysed by uridine kinase: SE1039_14380.
* CMP <=> CDP. ATP + CMP <=> ADP + CDP (R00512, EC 2.7.4.25). Catalysed by CMP/dCMP kinase: SE1039_13170.
* dCMP => dUMP. dCMP + H2O <=> dUMP + Ammonia (R01663, EC 3.5.4.12). Catalysed by dCMP deaminase: SE1039_14200.
* Deoxycytidine => dCMP. ATP + Deoxycytidine <=> ADP + dCMP (R01666, EC 2.7.1.74). Catalysed by deoxyadenosine/deoxycytidine kinase: SE1039_03880.
* dCMP <=> dCDP. ATP + dCMP <=> ADP + dCDP (R01665, EC 2.7.4.25). Catalysed by CMP/dCMP kinase: SE1039_13170.
* 2'-Deoxy-5-hydroxymethylcytidine-5'-diphosphate => 2'-Deoxy-5-hydroxymethylcytidine-5'-triphosphate. 2'-Deoxy-5-hydroxymethylcytidine-5'-diphosphate + ATP <=> 2'-Deoxy-5-hydroxymethylcytidine-5'-triphosphate + ADP (R00139, EC 2.7.4.6). Catalysed by nucleoside-diphosphate kinase: SE1039_13090.
* Deoxycytidine => Deoxyuridine. Deoxycytidine + H2O <=> Deoxyuridine + Ammonia (R02485, EC 3.5.4.5). Catalysed by cytidine deaminase: SE1039_06170, SE1039_14010.
* Cytidine => CMP. GTP + Cytidine <=> GDP + CMP (R00517, EC 2.7.1.48). Catalysed by uridine kinase: SE1039_14380.
* Cytidine => CMP. dATP + Cytidine <=> dADP + CMP (R01548). Catalysed by uridine kinase: SE1039_14380.
* Cytidine => Uridine. Cytidine + H2O <=> Uridine + Ammonia (R01878, EC 3.5.4.5). Catalysed by cytidine deaminase: SE1039_06170, SE1039_14010.
* Cytidine => CMP. dGTP + Cytidine <=> dGDP + CMP (R02091). Catalysed by uridine kinase: SE1039_14380.
* Cytidine => CMP. dCTP + Cytidine <=> dCDP + CMP (R02371). Catalysed by uridine kinase: SE1039_14380.
* Cytidine => CMP. dUTP + Cytidine <=> dUDP + CMP (R02372). Catalysed by uridine kinase: SE1039_14380.
* CTP => dCTP. CTP + Formate <=> dCTP + CO2 + H2O (R11636, EC 1.1.98.6). Catalysed by ribonucleoside-triphosphate reductase (formate): SE1039_24240.
* 2',3'-Cyclic UMP => 3'-UMP. 2',3'-Cyclic UMP + H2O <=> 3'-UMP (R03538, EC 3.1.4.16). Catalysed by 2',3'-cyclic-nucleotide 2'-phosphodiesterase / 3'-nucleotidase: SE1039_07790; 2',3'-cyclic-nucleotide 2'-phosphodiesterase: SE1039_11080.
* 3'-UMP => Uridine. 3'-UMP + H2O <=> Uridine + Orthophosphate (R01877, EC 3.1.3.6). Catalysed by 2',3'-cyclic-nucleotide 2'-phosphodiesterase / 3'-nucleotidase: SE1039_07790.
* 2',3'-Cyclic CMP => 3'-CMP. 2',3'-Cyclic CMP + H2O <=> 3'-CMP (R03929, EC 3.1.4.16). Catalysed by 2',3'-cyclic-nucleotide 2'-phosphodiesterase / 3'-nucleotidase: SE1039_07790; 2',3'-cyclic-nucleotide 2'-phosphodiesterase: SE1039_11080.
* 3'-CMP => Cytidine. 3'-CMP + H2O <=> Cytidine + Orthophosphate (R02370, EC 3.1.3.6). Catalysed by 2',3'-cyclic-nucleotide 2'-phosphodiesterase / 3'-nucleotidase: SE1039_07790.

## Modules complete in this genome
* Pyrimidine ribonucleotide biosynthesis, UMP => UDP/UTP,CDP/CTP (M00052)
* Deoxyribonucleotide biosynthesis, ADP/GDP/CDP/UDP => dATP/dGTP/dCTP/dUTP (M00053)
